Type III secretion system in Undibacterium parvum DSM 23061

Genome GCF_003955735.1 (Betaproteobacteria); 8 of 37 orthologous groups present.

- FlgN, Flagellar biosynthesis/type III secretory pathway chaperone FlgN (COG3418): EJN92_RS18195 (WP_157984390.1, 141 aa)
- MltE, Lytic murein transglycosylase or regulatory protein (may contain LysM/invasin domain), includes type III secretion system proteins IagB/IpgF/YsaH (COG0741): EJN92_RS03510 (WP_126126553.1, 509 aa), EJN92_RS10880 (WP_126127846.1, 298 aa), EJN92_RS12975 (WP_126129911.1, 172 aa), EJN92_RS13145 (WP_126128245.1, 663 aa), EJN92_RS19410 (WP_227869851.1, 279 aa)
- SctG, Type III secretion system pilotin YscW/InvH/MxiM, SctG/YbaY family (COG3126): EJN92_RS00815 (WP_126126097.1, 519 aa)
- SctL, Flagellar biosynthesis/Type III secretion system stator protein FliH/YscL/OrgB/HrpE, SctL family (COG1317): EJN92_RS18980 (WP_126129263.1, 224 aa)
- SctN, Flagellar biosynthesis/Type III secretion system ATPase FliI/YscN/InvC/EscN, SctN family (COG1157): EJN92_RS18975 (WP_126129262.1, 463 aa)
- SctQ, Flagellar biosynthesis/Type III secretion system protein FliN/YscQ/SpaO/HrcQ, SctQ family (COG1886): EJN92_RS18950 (WP_126129257.1, 142 aa)
- YlqH, Type III secretion system substrate exporter, FlhB-like (COG2257): EJN92_RS19005 (WP_126129268.1, 98 aa)
- YopM, Type III secretion system effector YopM, contains leucine-rich repeats (COG4886): EJN92_RS17845 (WP_126129053.1, 451 aa)
Not found in this genome: LcrH (COG6021), LcrQ (COG6030), SctA (COG6009), SctB (COG6010), SctD (COG6011), SctE (COG5613), SctF (COG6012), SctI (COG6013), SctJ (COG4669), SctK (COG6014), SctO (COG6015), SctP (COG6016), SctR (COG4790), SctS (COG4794), SctT (COG4791), SctU (COG4792), SctV (COG4789), SctW (COG6017), SycN (COG6023), TyeA (COG6024), YopE (COG6025), YopH (COG5599), YopP (COG6026), YopR (COG6028), YopT (COG6029), YscB (COG6020), YscE (COG6019), YscG (COG6018), YscX (COG6022)
